L-methionine biosynthesis via salvage pathway in Mucor lusitanicus CBS 277.49

Class: Amino-acid biosynthesis. Proteins placed by automatic annotation (unreviewed entries).

Sub-pathway: S-methyl-5-thio-alpha-D-ribose 1-phosphate from S-methyl-5'-thioadenosine (phosphorylase route)
Step 1 of 1: S-methyl-5'-thioadenosine phosphorylase (EC 2.4.2.28). Genes: MUCCIDRAFT_156556 (A0A168KL02)
  S-methyl-5'-thioadenosine + phosphate = 5-(methylsulfanyl)-alpha-D-ribose 1-phosphate + adenine [RHEA:11852]

Sub-pathway: L-methionine from S-methyl-5-thio-alpha-D-ribose 1-phosphate
Step 1 of 6: S-methyl-5-thioribose-1-phosphate isomerase (EC 5.3.1.23). Genes: MRI1 (MUCCIDRAFT_109216, A0A162MTU9)
  5-(methylsulfanyl)-alpha-D-ribose 1-phosphate = 5-(methylsulfanyl)-D-ribulose 1-phosphate [RHEA:19989]
Step 2 of 6: methylthioribulose 1-phosphate dehydratase (EC 4.2.1.109). Genes: MDE1 (MUCCIDRAFT_152206, A0A168P249)
  5-(methylsulfanyl)-D-ribulose 1-phosphate = 5-methylsulfanyl-2,3-dioxopentyl phosphate + H2O [RHEA:15549]
Step 3 of 6: acireductone synthase (EC 3.1.3.77). Genes: UTR4 (MUCCIDRAFT_165355, A0A162QQW1)
  5-methylsulfanyl-2,3-dioxopentyl phosphate + H2O = 1,2-dihydroxy-5-(methylsulfanyl)pent-1-en-3-one + phosphate [RHEA:21700]
Step 5 of 6: acireductone dioxygenase (Ni(2+)-requiring) (EC 1.13.11.53); acireductone dioxygenase (Fe(2+)-requiring) (EC 1.13.11.54). Genes: ADI1 (MUCCIDRAFT_157289, A0A168I8J0)
  1,2-dihydroxy-5-(methylsulfanyl)pent-1-en-3-one + O2 = 3-(methylsulfanyl)propanoate + CO + formate + 2 H(+) [RHEA:14161]
  1,2-dihydroxy-5-(methylsulfanyl)pent-1-en-3-one + O2 = 4-methylsulfanyl-2-oxobutanoate + formate + 2 H(+) [RHEA:24504]
